EMBL GEMs Skermania piniformis NBRC 15059: Phosphate and sulfur
Organism: Skermania piniformis NBRC 15059
4 reactions and 2 genes.
The model file names no subsystems; reactions are grouped by the subsystem or pathway that their identifiers have in BiGG, VMH, KEGG or MetaCyc, so a group may be only a fragment of its pathway.

1. FMN dependent monooxygenase  butanesulfonate
   O2 + Butanesulfonate + Flavin mononucleotide reduced → Butanal + FMN + H+ + H2O + Sulfite  (cytosol)
   Genes: WP_066474660.1

2. Sulfite reductase  NADPH2, EC 1.8.1.2
   4 H+ + 3 NADPH + Sulfite → 3 H2O + Hydrogen sulfide + 3 NADP+  (cytosol)
   Genes: WP_066466981.1

3. FMN dependent monooxygenase  hexanesulfonate
   O2 + Flavin mononucleotide reduced + Hexanesulfonate → FMN + H+ + H2O + Sulfite + Hexanal  (cytosol)
   Genes: WP_066474660.1

4. FMN dependent monooxygenase  taurine
   O2 + Taurine + Flavin mononucleotide reduced → FMN + H+ + H2O + Sulfite + Aminoacetaldehyde  (cytosol)
   Genes: WP_066474660.1